Carnitine biosynthesis in Atrichornis clamosus

Class: Amine and polyamine biosynthesis. Proteins placed by automatic annotation (unreviewed entries).

Member: trimethyllysine dioxygenase (EC 1.14.11.8). Genes: Tmlhe (ATRCLA_R04208, A0A852PD53)
  N(6),N(6),N(6)-trimethyl-L-lysine + 2-oxoglutarate + O2 = (3S)-3-hydroxy-N(6),N(6),N(6)-trimethyl-L-lysine + succinate + CO2 [RHEA:14181]
Member: gamma-butyrobetaine dioxygenase (EC 1.14.11.1). Genes: Bbox1 (ATRCLA_R06851, A0A852PJV4)
  4-(trimethylamino)butanoate + 2-oxoglutarate + O2 = carnitine + succinate + CO2 [RHEA:24028]
